Organism: Chara braunii
Source: MapMan bin assignment (PLAZA 5.0)

Genes assigned to this bin (4):
CBR_g23266, CBR_g36292, CBR_g37119, CBR_g55372

MapMan bin: Cell cycle organisation > mitosis and meiosis > meiotic recombination > DNA strand exchange > RPA presynaptic filament assembly factor complex > component RPA1
Identifier: 13.3.5.4.4.1
Parent bin: Cell cycle organisation > mitosis and meiosis > meiotic recombination > DNA strand exchange > RPA presynaptic filament assembly factor complex
